# Protein translocation > chloroplast > inner envelope TIC translocation system > redox regulon complex > component Tic55

Organism: Quercus lobata
Source: MapMan bin assignment (PLAZA 5.0)

Genes assigned to this bin (1):
- TIC55-II (translocon at the inner envelope membrane of chloroplasts 55-II)

Identifier: 23.1.3.5.2
Parent bin: Protein translocation > chloroplast > inner envelope TIC translocation system > redox regulon complex
